Pathway: O-Antigen repeat unit biosynthesis - Brevibacterium luteolum
KEGG pathway blut00542
Organism: Brevibacterium luteolum (Prokaryotes > Bacteria > Actinomycetota > Brevibacterium)
Projected from a reference pathway through KEGG orthologs, so not all of it need apply to this organism.
Class: Metabolism > Glycan biosynthesis and metabolism

O-antigen is a repetitive glycan polymer synthesized as the most variable part in the lipopolysaccharide (LPS) biosynthesis (map00541). Structural diversity of O-antigen repeat units results from genetic diversity as summarized here for completely sequenced Escherichia coli genomes, many of which are for pathogenic strains.

Genes:
EW640_04755: undecaprenyl/decaprenyl-phosphate alpha-N-acetylglucosaminyl 1-phosphate transferase [K02851; EC 2.7.8.33, 2.7.8.35]
